Pathway: Aminoacyl-tRNA biosynthesis - Eptesicus fuscus (big brown bat)
KEGG pathway efus00970
Organism: Eptesicus fuscus (big brown bat) (Eukaryotes > Animals > Mammals > Chiroptera)
Derived from the reference map by orthology, which does not show that the pathway is active here.
Class: Genetic Information Processing > Translation

## Reactions
- L-Tyrosine => L-Tyrosyl-tRNA(Tyr). ATP + L-Tyrosine + tRNA(Tyr) <=> AMP + Diphosphate + L-Tyrosyl-tRNA(Tyr) (R02918, EC 6.1.1.1). Catalysed by tyrosyl-tRNA synthetase: YARS2 (103285191), YARS1 (103300165).
- L-Alanine => L-Alanyl-tRNA. ATP + L-Alanine + tRNA(Ala) <=> AMP + Diphosphate + L-Alanyl-tRNA (R03038, EC 6.1.1.7). Catalysed by alanyl-tRNA synthetase: AARS1 (103284658), AARS2 (103296616).
- L-Arginine => L-Arginyl-tRNA(Arg). ATP + L-Arginine + tRNA(Arg) <=> AMP + Diphosphate + L-Arginyl-tRNA(Arg) (R03646, EC 6.1.1.19). Catalysed by arginyl-tRNA synthetase: RARS2 (103291101), RARS1 (103291571).
- L-Asparagine => L-Asparaginyl-tRNA(Asn). ATP + L-Asparagine + tRNA(Asn) <=> AMP + Diphosphate + L-Asparaginyl-tRNA(Asn) (R03648, EC 6.1.1.22). Catalysed by asparaginyl-tRNA synthetase: NARS1 (103293290), NARS2 (103293633).
- L-Asparaginyl-tRNA(Asn) => L-Aspartyl-tRNA(Asn). L-Asparaginyl-tRNA(Asn) + L-Glutamate + Orthophosphate + ADP <=> L-Aspartyl-tRNA(Asn) + L-Glutamine + ATP + H2O (R04212, EC 6.3.5.6). Catalysed by aspartyl-tRNA(Asn)/glutamyl-tRNA(Gln) amidotransferase subunit A: QRSL1 (103298685); aspartyl-tRNA(Asn)/glutamyl-tRNA(Gln) amidotransferase subunit B: GATB (103288345); aspartyl-tRNA(Asn)/glutamyl-tRNA(Gln) amidotransferase subunit C: GATC (103287258).
- L-Cysteine => L-Cysteinyl-tRNA(Cys). ATP + L-Cysteine + tRNA(Cys) <=> AMP + Diphosphate + L-Cysteinyl-tRNA(Cys) (R03650, EC 6.1.1.16). Catalysed by cysteinyl-tRNA synthetase: CARS2 (103288304), CARS1 (103304076).
- L-Glutamine => Glutaminyl-tRNA. ATP + L-Glutamine + tRNA(Gln) <=> AMP + Diphosphate + Glutaminyl-tRNA (R03652, EC 6.1.1.18). Catalysed by glutaminyl-tRNA synthetase: QARS1 (103298914).
- Glutaminyl-tRNA => L-Glutamyl-tRNA(Gln). Glutaminyl-tRNA + L-Glutamate + Orthophosphate + ADP <=> L-Glutamyl-tRNA(Gln) + L-Glutamine + ATP + H2O (R03905, EC 6.3.5.7). Catalysed by aspartyl-tRNA(Asn)/glutamyl-tRNA(Gln) amidotransferase subunit A: QRSL1; aspartyl-tRNA(Asn)/glutamyl-tRNA(Gln) amidotransferase subunit B: GATB; aspartyl-tRNA(Asn)/glutamyl-tRNA(Gln) amidotransferase subunit C: GATC.
- Glycine => Glycyl-tRNA(Gly). ATP + Glycine + tRNA(Gly) <=> AMP + Diphosphate + Glycyl-tRNA(Gly) (R03654, EC 6.1.1.14). Catalysed by glycyl-tRNA synthetase: GARS1 (103291533).
- L-Histidine => L-Histidyl-tRNA(His). ATP + L-Histidine + tRNA(His) <=> AMP + Diphosphate + L-Histidyl-tRNA(His) (R03655, EC 6.1.1.21). Catalysed by histidyl-tRNA synthetase: HARS2 (103285823), HARS1 (103285849).
- L-Isoleucine => L-Isoleucyl-tRNA(Ile). ATP + L-Isoleucine + tRNA(Ile) <=> AMP + Diphosphate + L-Isoleucyl-tRNA(Ile) (R03656, EC 6.1.1.5). Catalysed by isoleucyl-tRNA synthetase: IARS2 (103293463), IARS1 (103300033).
- L-Leucine => L-Leucyl-tRNA. ATP + L-Leucine + tRNA(Leu) <=> AMP + Diphosphate + L-Leucyl-tRNA (R03657, EC 6.1.1.4). Catalysed by leucyl-tRNA synthetase: LARS1 (103285402), LARS2 (103297620).
- L-Lysine => L-Lysyl-tRNA. ATP + L-Lysine + tRNA(Lys) <=> AMP + Diphosphate + L-Lysyl-tRNA (R03658, EC 6.1.1.6). Catalysed by lysyl-tRNA synthetase, class II: KARS1 (103284382).
- L-Methionine => L-Methionyl-tRNA. ATP + L-Methionine + tRNA(Met) <=> AMP + Diphosphate + L-Methionyl-tRNA (R03659, EC 6.1.1.10). Catalysed by methionyl-tRNA synthetase: MARS2 (103290625), MARS1 (103292463).
- L-Methionyl-tRNA + 10-Formyltetrahydrofolate <=> Tetrahydrofolate + N-Formylmethionyl-tRNA (R03940, EC 2.1.2.9). Catalysed by methionyl-tRNA formyltransferase: MTFMT (103283968).
- L-Phenylalanine => L-Phenylalanyl-tRNA(Phe). ATP + L-Phenylalanine + tRNA(Phe) <=> AMP + Diphosphate + L-Phenylalanyl-tRNA(Phe) (R03660, EC 6.1.1.20). Catalysed by phenylalanyl-tRNA synthetase alpha chain: FARS2 (103298131), FARSA (103301062); phenylalanyl-tRNA synthetase beta chain: FARSB (103289267).
- L-Proline => L-Prolyl-tRNA(Pro). ATP + L-Proline + tRNA(Pro) <=> AMP + Diphosphate + L-Prolyl-tRNA(Pro) (R03661, EC 6.1.1.15). Catalysed by prolyl-tRNA synthetase: PARS2 (103283988); bifunctional glutamyl/prolyl-tRNA synthetase: EPRS1 (103293465).
- L-Serine => L-Seryl-tRNA(Ser). ATP + L-Serine + tRNA(Ser) <=> AMP + Diphosphate + L-Seryl-tRNA(Ser) (R03662, EC 6.1.1.11). Catalysed by seryl-tRNA synthetase: SARS2 (103284338), SARS1 (103291143).
- L-Threonine => L-Threonyl-tRNA(Thr). ATP + L-Threonine + tRNA(Thr) <=> AMP + Diphosphate + L-Threonyl-tRNA(Thr) (R03663, EC 6.1.1.3). Catalysed by threonyl-tRNA synthetase: TARS1 (103298072), TARS2 (103298969), TARS3 (103303138).
- L-Tryptophan => L-Tryptophanyl-tRNA(Trp). ATP + L-Tryptophan + tRNA(Trp) <=> AMP + Diphosphate + L-Tryptophanyl-tRNA(Trp) (R03664, EC 6.1.1.2). Catalysed by tryptophanyl-tRNA synthetase: WARS2 (103291247), WARS1 (103298037).
- L-Valine => L-Valyl-tRNA(Val). ATP + L-Valine + tRNA(Val) <=> AMP + Diphosphate + L-Valyl-tRNA(Val) (R03665, EC 6.1.1.9). Catalysed by valyl-tRNA synthetase: VARS1 (103300461), 103300544.
- L-Aspartate => L-Aspartyl-tRNA(Asp). tRNA(Asp) + L-Aspartate + ATP <=> L-Aspartyl-tRNA(Asp) + Diphosphate + AMP (R05577, EC 6.1.1.12). Catalysed by aspartyl-tRNA synthetase: DARS2 (103289973); aspartyl-tRNA synthetase: DARS1 (103287767).
- L-Glutamate => L-Glutamyl-tRNA(Glu). tRNA(Glu) + L-Glutamate + ATP <=> L-Glutamyl-tRNA(Glu) + Diphosphate + AMP (R05578, EC 6.1.1.17). Catalysed by glutamyl-tRNA synthetase: EARS2 (103296206); bifunctional glutamyl/prolyl-tRNA synthetase: EPRS1.
- L-Serine => L-Seryl-tRNA(Sec). ATP + L-Serine + tRNA(Sec) <=> AMP + Diphosphate + L-Seryl-tRNA(Sec) (R08218, EC 6.1.1.11). Catalysed by seryl-tRNA synthetase: SARS2, SARS1.
- L-Seryl-tRNA(Sec) => O-Phosphoseryl-tRNA(Sec). L-Seryl-tRNA(Sec) + ATP <=> O-Phosphoseryl-tRNA(Sec) + ADP (R08223, EC 2.7.1.164). Catalysed by O-phosphoseryl-tRNA(Sec) kinase: PSTK (103299335).
- O-Phosphoseryl-tRNA(Sec) => L-Selenocysteinyl-tRNA(Sec). O-Phosphoseryl-tRNA(Sec) + Selenophosphoric acid + H2O <=> L-Selenocysteinyl-tRNA(Sec) + 2 Orthophosphate (R08224, EC 2.9.1.2). Catalysed by O-phospho-L-seryl-tRNASec:L-selenocysteinyl-tRNA synthase: SEPSECS (103284880).
